Arginine biosynthesis - Empedobacter brevis
KEGG pathway ebv00220
Organism: Empedobacter brevis (Prokaryotes > Bacteria > Bacteroidota > Empedobacter)
Genes are placed on KEGG's reference pathway by orthology. The organism may not use every step.
Class: Metabolism > Amino acid metabolism

Arginine biosynthesis, glutamate => acetylcitrulline => arginine (module M00845, partly present)
(1) L-Glutamate => N-Acetyl-L-glutamate. Reaction R00259. No gene is listed for this step.
(2) N-Acetyl-L-glutamate => N-Acetyl-L-glutamate 5-phosphate. ATP + N-Acetyl-L-glutamate <=> ADP + N-Acetyl-L-glutamate 5-phosphate (R02649, EC 2.7.2.8). Catalysed by acetylglutamate kinase: argB (F0358_01515).
(3) N-Acetyl-L-glutamate 5-phosphate => N-Acetyl-L-glutamate 5-semialdehyde. N-Acetyl-L-glutamate 5-semialdehyde + Orthophosphate + NADP+ <=> N-Acetyl-L-glutamate 5-phosphate + NADPH + H+ (R03443, EC 1.2.1.38). Catalysed by N-acetyl-gamma-glutamyl-phosphate reductase: F0358_01495.
(4) N-Acetyl-L-glutamate 5-semialdehyde => N-Acetylornithine. N-Acetylornithine + 2-Oxoglutarate <=> N-Acetyl-L-glutamate 5-semialdehyde + L-Glutamate (R02283, EC 2.6.1.11). Catalysed by acetylornithine/N-succinyldiaminopimelate aminotransferase: F0358_01485, F0358_12580.
(5) N-Acetylornithine + Carbamoyl phosphate => N-Acetyl-L-citrulline. Reaction R07245. No gene is listed for this step.
(6) N-Acetyl-L-citrulline => L-Citrulline. N-Acetyl-L-citrulline + H2O <=> Acetate + L-Citrulline (R09107, EC 3.5.1.16). Catalysed by acetylornithine deacetylase: F0358_01520.
(7) L-Citrulline + L-Aspartate => N-(L-Arginino)succinate. ATP + L-Citrulline + L-Aspartate <=> AMP + Diphosphate + N-(L-Arginino)succinate (R01954, EC 6.3.4.5). Catalysed by argininosuccinate synthase: argG (F0358_01500).
(8) N-(L-Arginino)succinate => L-Arginine + Fumarate. N-(L-Arginino)succinate <=> Fumarate + L-Arginine (R01086, EC 4.3.2.1). Catalysed by argininosuccinate lyase: argH (F0358_03585).

Ornithine-ammonia cycle (module M00978, partly present)
(1) Ammonia => L-Glutamine. ATP + L-Glutamate + Ammonia <=> ADP + Orthophosphate + L-Glutamine (R00253, EC 6.3.1.2). Catalysed by glutamine synthetase: F0358_07735.
(2) L-Glutamine => Carbamoyl phosphate. 2 ATP + L-Glutamine + HCO3- + H2O <=> 2 ADP + Orthophosphate + L-Glutamate + Carbamoyl phosphate (R00575, EC 6.3.5.5). Catalysed by carbamoyl-phosphate synthase large subunit: carB (F0358_01475); carbamoyl-phosphate synthase small subunit: carA (F0358_01480).
(3) Carbamoyl phosphate => L-Citrulline. Reaction R01398. No gene is listed for this step.
(4) L-Citrulline => N-(L-Arginino)succinate. Reaction R01954 (argG), as in step 7 of module M00845.
(5) N-(L-Arginino)succinate => L-Arginine. Reaction R01086 (argH), as in step 8 of module M00845.
(6) L-Arginine => CO2 + Ammonia. Reaction R13308. No gene is listed for this step.

Further reactions
* N-Acetylornithine => L-Ornithine. N-Acetylornithine + H2O <=> Acetate + L-Ornithine (R00669, EC 3.5.1.16). Catalysed by acetylornithine deacetylase: F0358_01520.
* L-Glutamine => Ammonia. L-Glutamine + H2O <=> L-Glutamate + Ammonia (R00256, EC 3.5.1.2, 6.3.5.5). Catalysed by glutaminase: F0358_03355; carbamoyl-phosphate synthase large subunit: carB; carbamoyl-phosphate synthase small subunit: carA.
* 2-Oxoglutarate => L-Glutamate. L-Aspartate + 2-Oxoglutarate <=> Oxaloacetate + L-Glutamate (R00355, EC 2.6.1.1). Catalysed by aspartate aminotransferase: F0358_07000, F0358_10960.

Other genes on the map
* glsA (F0358_14250): glutaminase
